EMBL GEMs Conchiformibius kuhniae DSM 17694: Reactions with no subsystem
Organism: Conchiformibius kuhniae DSM 17694
10 reactions and 6 genes.

reaction | equation | compartment | EC | gene rule | PMID
Alcohol dehydrogenase (propanol) | NAD+ + 1-Propanol <-> H+ + NADH + Propanal | cytosol | 1.1.1.202 | WP_027009540.1 | -
4 carboxymuconolactone decarboxylase | 4-Carboxymuconolactone -> CO2 + H+ + 5-Oxo-4,5-dihydrofuran-2-acetate | cytosol | 4.1.1.44 | - | -
Glutaredoxin reductase | Glutaredoxin (oxidized) + 2 Reduced glutathione -> Glutaredoxin (reduced) + Oxidized glutathione | cytosol | 1.8.4.2 | WP_027008868.1 or WP_027009197.1 or WP_027009769.1 | -
Glutathione peroxidase | Oxidized glutathione + 2 H2O <-> 2 Reduced glutathione + Hydrogen peroxide | extracellular space | - | WP_027009780.1 | -
2-hydroxyhepta-2,4-diene-1,7-dioate isomerase | 2-Hydroxyhepta-2-4-dienedioate <-> 2-Oxohept-3-ene-1,7-dioate | cytosol | - | - | -
OP4ENH3 | H2O + 2-Oxopent-4-enoate -> 4-Hydroxy-2-oxopentanoate | cytosol | 4.2.1.80 | - | -
Cystathionine g lyase | H2O + L Cystathionine -> 2-Oxobutanoate + L-Cysteine + Ammonium | cytosol | - | WP_027010223.1 | -
Biomass reaction | 0.000215957 10-Formyltetrahydrofolate + 0.497466 L-Alanine + 0.000215957 S-Adenosyl-L-methionine + 0.286451 L-Arginine + 0.233442 L-Asparagine + 0.233442 L-Aspartate + 52.4155 ATP + 0.00504062 Calcium + 0.00504062 Chloride + 0.000557809 CoA + 9.68419e-05 Co2+ + 0.129292 CTP + 0.000686609 Cu2+ + 0.0886878 L-Cysteine + 0.0253397 DATP + 0.0261638 DCTP + 0.0261638 DGTP + 0.0253397 DTTP + 0.000215957 FAD + 0.00650293 Fe2+ + 0.00756142 Fe3+ + 0.254849 L-Glutamine + 0.254849 L-Glutamate + 0.59329 Glycine + 0.208303 GTP + 47.0666 H2O + 0.0917461 L-Histidine + 0.281354 L-Isoleucine + 0.189029 Potassium + 0.436303 L-Leucine + 0.332324 L-Lysine + 0.148832 L-Methionine + 0.00840103 Magnesium + 0.000215957 5,10-Methylenetetrahydrofolate + 0.000669178 Mn2+ + 9.68419e-05 Menaquinol 8 + 0.00177318 NAD+ + 0.000432883 NADP+ + 0.179414 L-Phenylalanine + 0.214074 L-Proline + 0.000215957 Pyridoxal 5'-phosphate + 0.000215957 Riboflavin + 0.208977 L-Serine + 0.004201 Sulfate + 0.000215957 5,6,7,8-Tetrahydrofolate + 0.000215957 Thiamine diphosphate + 0.245675 L-Threonine + 0.0550478 L-Tryptophan + 0.133541 L-Tyrosine + 0.0968419 Undecaprenyl-diphospho-N-acetylmuramoyl-(N-acetylglucosamine)-L-ala-D-glu-meso-2,6-diaminopimeloyl-D-ala-D-ala + 0.139553 UTP + 0.409798 L-Valine + 0.000330231 Zinc -> 52.2462 ADP + 52.2462 H+ + 52.242 Phosphate + 0.749462 Diphosphate | cytosol | - | - | -
Cystathionine b lyase | H2O + L Cystathionine -> L-Homocysteine + Ammonium + Pyruvate | cytosol | - | WP_027010223.1 | -
Cystathionine b synthase | L-Homocysteine + L-Serine -> H2O + L Cystathionine | cytosol | - | - | -

Genes: WP_027009540.1, WP_027010223.1, WP_027008868.1, WP_027009197.1, WP_027009769.1, WP_027009780.1